Aromatic amino acid biosynthesis in Filimonas lacunae NBRC 104114

Genome GCF_002355595.1 (Bacteroidota); 17 of 23 orthologous groups present.

- AroGA, 3-deoxy-D-arabino-heptulosonate 7-phosphate (DAHP) synthase (COG2876; EC 2.5.1.54): FLA_RS21775 (WP_231940309.1, 363 aa)
- AroB, 3-dehydroquinate synthetase (COG0337; EC 4.2.3.4): FLA_RS21765 (WP_076382501.1, 344 aa)
- AroQ, 3-dehydroquinate dehydratase (COG0757; EC 4.2.1.10): FLA_RS05225 (WP_231940396.1, 148 aa)
- AroE, Shikimate 5-dehydrogenase (COG0169; EC 1.1.1.25): FLA_RS00565 (WP_076379484.1, 243 aa)
- AroK, Shikimate kinase (COG0703; EC 2.7.1.71): FLA_RS21390 (WP_076382262.1, 168 aa)
- AroA, 5-enolpyruvylshikimate-3-phosphate synthase (COG0128; EC 2.5.1.19): FLA_RS21760 (WP_076382500.1, 433 aa)
- AroC, Chorismate synthase (COG0082; EC 4.2.3.5): FLA_RS21755 (WP_076382499.1, 335 aa)
- PheA, Chorismate mutase (COG1605; EC 5.4.99.5): FLA_RS21775 (WP_231940309.1, 363 aa)
- PheA2, Prephenate dehydratase (COG0077; EC 4.2.1.51): FLA_RS21795 (WP_076382507.1, 277 aa)
- TyrA, Prephenate dehydrogenase (COG0287; EC 1.3.1.12): FLA_RS21785 (WP_076382505.1, 282 aa)
- TrpE, Anthranilate/para-aminobenzoate synthases component I (COG0147): FLA_RS20245 (WP_076379301.1, 482 aa), FLA_RS25135 (WP_076375519.1, 410 aa)
- PabA, Anthranilate/para-aminobenzoate synthase component II (glutamine amidotransferase) (COG0512): FLA_RS20240 (WP_076379300.1, 190 aa)
- TrpD, Anthranilate phosphoribosyltransferase glycosyltransferase domain (COG0547; EC 2.4.2.18): FLA_RS20235 (WP_076379299.1, 330 aa)
- TrpF, Phosphoribosylanthranilate isomerase (COG0135; EC 5.3.1.24): FLA_RS20225 (WP_231940294.1, 233 aa)
- TrpC, Indole-3-glycerol phosphate synthase (COG0134; EC 4.1.1.48): FLA_RS20230 (WP_076379298.1, 258 aa)
- TrpA, Tryptophan synthase alpha chain (COG0159; EC 4.2.1.20): FLA_RS20215 (WP_076379296.1, 257 aa)
- TrpB, Tryptophan synthase beta chain (COG0133; EC 4.2.1.20): FLA_RS20220 (WP_076379297.1, 395 aa)
Not found in this genome: AroG1 (COG0722), AroG2 (COG3200), AroD (COG0710), AroK2 (COG1685), AroH (COG4401), TrpB2 (COG1350)
